One subsystem of AGORA2 Enterococcus faecalis ERR1203921, a genome-scale metabolic model of Enterococcus faecalis ERR1203921, version 2.01: 14 reactions and 19 genes.

reaction | equation | compartment | EC | gene rule | PMID
5-deoxyadenosine nuclosidase | 5-Deoxyadenosine + H2O → 5-deoxyribose + Adenine | cytosol | - | - | -
Adenosylmethionine Decarboxylase | S-Adenosyl-L-methionine + H+ → S-Adenosylmethioninamine + CO2 | cytosol | 4.1.1.50 | - | -
Agmantine deiminase | agmatinium(2+) + H2O → N-Carbamoylputrescine + Ammonium | cytosol | 3.5.3.12 | ERR1203921.contigs.RAST.CDS.744 | -
Arginine deiminase | L-arginine + H2O → L-citrulline + Ammonium | cytosol | 3.5.3.6 | ERR1203921.contigs.RAST.CDS.703 | -
Carbamate kinase | ATP + CO2 + Ammonium ⇌ ADP + Carbamoyl phosphate + 2 H+ | cytosol | 2.7.2.2 | ERR1203921.contigs.RAST.CDS.743 or ERR1203921.contigs.RAST.CDS.2380 or ERR1203921.contigs.RAST.CDS.705 or ERR1203921.contigs.RAST.CDS.2309 | -
L-Erythro-4-Hydroxyglutamate:2-Oxoglutarate Aminotransferase | 2-Oxoglutarate + erythro-4-hydroxy-L-glutamate(1-) → 4-hydroxy-2-oxoglutarate(2-) + L-glutamate | cytosol | 2.6.1.1 | ERR1203921.contigs.RAST.CDS.482 or ERR1203921.contigs.RAST.CDS.714 or ERR1203921.contigs.RAST.CDS.1640 | -
2-dehydro-3-deoxy-phosphogluconate aldolase | 4-hydroxy-2-oxoglutarate(2-) ⇌ glyoxylate + Pyruvate | cytosol | 4.1.2.14 | (ERR1203921.contigs.RAST.CDS.2274 or ERR1203921.contigs.RAST.CDS.231 or ERR1203921.contigs.RAST.CDS.1078) and (ERR1203921.contigs.RAST.CDS.2274 or ERR1203921.contigs.RAST.CDS.1078 or ERR1203921.contigs.RAST.CDS.231) | -
glutamate 5-kinase | ATP + L-glutamate → ADP + L-Glutamate 5-phosphate | cytosol | 2.7.2.11 | ERR1203921.contigs.RAST.CDS.389 | -
Glutamate-5-semialdehyde dehydrogenase, reversible | L-Glutamate 5-phosphate + H+ + NADPH ⇌ L-Glutamate 5-semialdehyde + NADP+ + phosphate | cytosol | 1.2.1.41 | ERR1203921.contigs.RAST.CDS.388 | -
methylthioadenosine nucleosidase | 5-Methylthioadenosine + H2O → 5-Methylthio-D-ribose + Adenine | cytosol | 3.2.2.16 | ERR1203921.contigs.RAST.CDS.2488 and ERR1203921.contigs.RAST.CDS.2488 | -
ornithine cyclodeaminase | Ornithine → Ammonium + L-proline | cytosol | 4.3.1.12 | ERR1203921.contigs.RAST.CDS.980 or ERR1203921.contigs.RAST.CDS.715 | -
L-ProlineNADP+ 5-oxidoreductase | NADP+ + L-proline ⇌ 1-Pyrroline-5-carboxylate + 2 H+ + NADPH | cytosol | 1.5.1.2 | ERR1203921.contigs.RAST.CDS.1586 or ERR1203921.contigs.RAST.CDS.2171 | -
L-ProlineNAD+ 5-Oxidoreductase | NAD+ + L-proline → 1-Pyrroline-5-carboxylate + 2 H+ + NADH | cytosol | 1.5.1.2, 1.5.99.8 | ERR1203921.contigs.RAST.CDS.2171 or ERR1203921.contigs.RAST.CDS.1586 | -
ornithine transaminase | 2-Oxoglutarate + Ornithine → L-Glutamate 5-semialdehyde + L-glutamate | cytosol | 2.6.1.13 | - | -

Subsystem: Arginine and proline metabolism